S-adenosyl-L-methionine biosynthesis in Cytobacillus depressus

Class: Amino-acid biosynthesis. Proteins placed by automatic annotation (unreviewed entries).

Sub-pathway: S-adenosyl-L-methionine from L-methionine
Step 1 of 1: methionine adenosyltransferase (EC 2.5.1.6). Genes: metK (F7731_04990, A0A6L3VEH3)
  L-methionine + ATP + H2O = S-adenosyl-L-methionine + phosphate + diphosphate [RHEA:21080]
